24 > 2 > 13 > 21
Solanum tuberosum, MapMan bin assignment (Mercator4 v7, UniTato)

Identifier: 24.2.13.21
Parent bin: Solute transport > carrier-mediated transport > MTCC-type transporter activities

Genes assigned to this bin (2):
- Soltu.DM.01G022030
- Soltu.DM.12G001300
